Organism: Gryllotalpicola protaetiae. Proteins placed by automatic annotation (unreviewed entries).

Sub-pathway: iminoaspartate from L-aspartate (oxidase route)
Step 1 of 1: L-aspartate oxidase (EC 1.4.3.16). Genes: nadB (D7I44_09845, A0A387BRX2)
  L-aspartate + O2 = iminosuccinate + H2O2 [RHEA:25876]

Sub-pathway: nicotinate D-ribonucleotide from nicotinate
Step 1 of 1: nicotinate phosphoribosyltransferase (EC 6.3.4.21). Genes: D7I44_02250 (A0A387BJX2)
  5-phospho-alpha-D-ribose 1-diphosphate + nicotinate + ATP + H2O = nicotinate beta-D-ribonucleotide + ADP + phosphate + diphosphate [RHEA:36163]

Sub-pathway: quinolinate from iminoaspartate
Step 1 of 1: quinolinate synthase (EC 2.5.1.72). Genes: nadA (D7I44_09850, A0A387BZP1)
  iminosuccinate + dihydroxyacetone phosphate = quinolinate + phosphate + 2 H2O + H(+) [RHEA:25888]

Sub-pathway: nicotinate D-ribonucleotide from quinolinate
Step 1 of 1: nicotinate-nucleotide diphosphorylase (carboxylating) (EC 2.4.2.19). Genes: D7I44_09840 (A0A387BRX3)
  nicotinate beta-D-ribonucleotide + CO2 + diphosphate = quinolinate + 5-phospho-alpha-D-ribose 1-diphosphate + 2 H(+) [RHEA:12733]

Sub-pathway: deamido-NAD(+) from nicotinate D-ribonucleotide
Step 1 of 1: nicotinate-nucleotide adenylyltransferase (EC 2.7.7.18). Genes: nadD (D7I44_17440, A0A387BR14)
  nicotinate beta-D-ribonucleotide + ATP + H(+) = deamido-NAD(+) + diphosphate [RHEA:22860]

Sub-pathway: NAD(+) from deamido-NAD(+) (L-Gln route)
Step 1 of 1: NAD(+) synthase (glutamine-hydrolyzing) (EC 6.3.5.1). Genes: nadE (D7I44_17700, A0A387C3M2)
  deamido-NAD(+) + L-glutamine + ATP + H2O = L-glutamate + AMP + diphosphate + NAD(+) + H(+) [RHEA:24384]

Pathway: NAD(+) biosynthesis (cofactor biosynthesis) in Gryllotalpicola protaetiae.
